One subsystem of Path2Models BMID000000141038, a genome-scale metabolic model of Frankia symbiont subsp. Datisca glomerata: 1 reaction and 1 gene.
The model assigns no subsystems; reactions are grouped by the KEGG pathway of their KEGG reaction, so a group may be only a fragment of its pathway. Arrows are two-way because the pipeline did not curate directions.

1. delta2-isopentenyl-diphosphate:tRNA isopentenyltransferase, EC 2.5.1.75, 2.5.1.8
   Dimethylallyl diphosphate + polynucleotide <-> diphosphate(3-) + tRNA containing 6-isopentenyladenosine  (intracellular)
   Genes: FsymDg_3602

Subsystem: Zeatin biosynthesis